Protein homeostasis
Elaeis guineensis, MapMan bin assignment (PLAZA 5.0)

Identifier: 19
Child terms with annotated genes: Protein homeostasis > protein quality control (146); Protein homeostasis > ubiquitin-proteasome system (737); Protein homeostasis > autophagy (46); Protein homeostasis > proteolysis (279); Protein homeostasis > protein repair (5)

Protein homeostasis > protein quality control (146):
p5.00_sc00004_p0060 p5.00_sc00421_p0002 p5.00_sc00001_p0794 p5.00_sc00018_p0181 p5.00_sc00083_p0097 p5.00_sc00084_p0073 p5.00_sc00406_p0007 p5.00_sc00058_p0001 p5.00_sc00189_p0026 p5.00_sc00034_p0079 p5.00_sc00065_p0046 p5.00_sc00177_p0017 p5.00_sc00001_p0242 p5.00_sc00364_p0007 p5.00_sc00060_p0075 p5.00_sc03688_p0001 p5.00_sc00121_p0053 p5.00_sc00002_p0361 p5.00_sc00355_p0002 p5.00_sc00033_p0029 p5.00_sc00128_p0014 p5.00_sc00089_p0015 p5.00_sc00018_p0244 p5.00_sc00002_p0360 p5.00_sc00025_p0084
p5.00_sc00001_p0375 p5.00_sc00001_p0023 p5.00_sc00050_p0011 p5.00_sc00031_p0005 p5.00_sc00062_p0021 p5.00_sc00036_p0053 p5.00_sc00130_p0046 p5.00_sc00034_p0078 p5.00_sc00132_p0021 p5.00_sc00016_p0195 p5.00_sc00094_p0058 p5.00_sc00009_p0110 p5.00_sc14201_p0001 p5.00_sc00002_p0295 p5.00_sc00007_p0282 p5.00_sc00020_p0239 p5.00_sc00039_p0067 p5.00_sc00011_p0022 p5.00_sc00009_p0093 p5.00_sc00034_p0003 p5.00_sc00172_p0012 p5.00_sc00004_p0023 p5.00_sc00094_p0019 p5.00_sc00046_p0026 p5.00_sc00001_p0022
p5.00_sc00044_p0047 p5.00_sc00008_p0222 p5.00_sc00099_p0059 p5.00_sc00177_p0030 p5.00_sc00008_p0060 p5.00_sc00254_p0033 p5.00_sc00035_p0148 p5.00_sc00032_p0125 p5.00_sc00349_p0003 p5.00_sc00006_p0022 p5.00_sc00013_p0038 p5.00_sc00486_p0004 p5.00_sc00019_p0107 p5.00_sc00001_p0651 p5.00_sc00139_p0025 p5.00_sc00004_p0362 p5.00_sc00232_p0017 p5.00_sc00059_p0128 p5.00_sc00046_p0010 p5.00_sc00025_p0077 p5.00_sc00016_p0112 p5.00_sc00001_p0788 p5.00_sc00121_p0041 p5.00_sc00001_p0792 p5.00_sc00038_p0084
p5.00_sc00089_p0019 p5.00_sc00069_p0031 p5.00_sc00080_p0018 p5.00_sc00132_p0020 p5.00_sc00276_p0005 p5.00_sc00044_p0007 p5.00_sc00039_p0110 p5.00_sc00004_p0101 p5.00_sc00050_p0102 p5.00_sc00054_p0093 p5.00_sc00062_p0022 p5.00_sc00058_p0003 p5.00_sc00020_p0240 p5.00_sc00360_p0018 p5.00_sc02572_p0001 p5.00_sc00019_p0108 p5.00_sc00049_p0140 p5.00_sc00010_p0046 p5.00_sc02691_p0001 p5.00_sc00008_p0087 p5.00_sc00006_p0206 p5.00_sc00094_p0053 p5.00_sc00105_p0002 p5.00_sc00005_p0098 p5.00_sc00410_p0002
p5.00_sc01296_p0002 p5.00_sc00140_p0002 p5.00_sc00023_p0203 p5.00_sc00055_p0055 p5.00_sc00045_p0091 p5.00_sc00094_p0052 p5.00_sc00016_p0113 p5.00_sc00002_p0459 p5.00_sc00019_p0092 p5.00_sc11815_p0001 p5.00_sc00036_p0205 p5.00_sc00075_p0044 p5.00_sc01101_p0002 p5.00_sc03011_p0001 p5.00_sc00181_p0022 p5.00_sc00064_p0079 p5.00_sc00121_p0012 p5.00_sc00001_p0790 p5.00_sc00001_p0789 p5.00_sc00034_p0183 p5.00_sc00606_p0006 p5.00_sc00004_p0201 p5.00_sc00130_p0044 p5.00_sc00033_p0022 p5.00_sc00003_p0201
p5.00_sc00063_p0090 p5.00_sc03395_p0001 p5.00_sc00081_p0024 p5.00_sc00064_p0063 p5.00_sc00072_p0039 p5.00_sc00375_p0009 p5.00_sc00185_p0008 p5.00_sc00003_p0003 p5.00_sc00002_p0296 p5.00_sc00271_p0012 p5.00_sc00213_p0043 p5.00_sc00132_p0022 p5.00_sc00003_p0055 p5.00_sc01293_p0001 p5.00_sc00089_p0016 p5.00_sc00035_p0017 p5.00_sc00009_p0136 p5.00_sc01081_p0002 p5.00_sc00839_p0002 p5.00_sc00130_p0021 p5.00_sc00104_p0053

Protein homeostasis > ubiquitin-proteasome system (737):
p5.00_sc00063_p0007, p5.00_sc00019_p0134, p5.00_sc00026_p0085, p5.00_sc00413_p0002, p5.00_sc00035_p0112, p5.00_sc00410_p0017, p5.00_sc00015_p0026, p5.00_sc00134_p0024, p5.00_sc00018_p0156, p5.00_sc00028_p0109, p5.00_sc00019_p0122, p5.00_sc00049_p0149, p5.00_sc00073_p0021, p5.00_sc00009_p0066, p5.00_sc00155_p0032, p5.00_sc00069_p0080, p5.00_sc00037_p0078, p5.00_sc00134_p0093, p5.00_sc00169_p0003, p5.00_sc00271_p0010, p5.00_sc00026_p0074, p5.00_sc00507_p0001, p5.00_sc04030_p0001, p5.00_sc00001_p0650, p5.00_sc00133_p0047,
p5.00_sc00017_p0165, p5.00_sc00063_p0028, p5.00_sc00002_p0235, p5.00_sc00103_p0076, p5.00_sc00123_p0029, p5.00_sc00036_p0196, p5.00_sc00067_p0005, p5.00_sc00090_p0055, p5.00_sc00016_p0107, p5.00_sc00126_p0059, p5.00_sc00002_p0006, p5.00_sc00036_p0183, p5.00_sc00079_p0003, p5.00_sc00034_p0164, p5.00_sc00042_p0028, p5.00_sc00004_p0215, p5.00_sc00441_p0005, p5.00_sc00182_p0015, p5.00_sc00001_p0346, p5.00_sc00404_p0002, p5.00_sc00021_p0046, p5.00_sc00100_p0002, p5.00_sc00060_p0096, p5.00_sc00025_p0043, p5.00_sc00001_p0943,
p5.00_sc00009_p0140, p5.00_sc00067_p0033, p5.00_sc00172_p0013, p5.00_sc11474_p0001, p5.00_sc00035_p0122, p5.00_sc00016_p0176, p5.00_sc00102_p0018, p5.00_sc00073_p0001, p5.00_sc00077_p0036, p5.00_sc00089_p0004, p5.00_sc00083_p0084, p5.00_sc00580_p0003, p5.00_sc00001_p0227, p5.00_sc00229_p0029, p5.00_sc00002_p0379, p5.00_sc00005_p0081, p5.00_sc00031_p0070, p5.00_sc00001_p0629, p5.00_sc00002_p0443, p5.00_sc00002_p0042, p5.00_sc00010_p0050, p5.00_sc00004_p0346, p5.00_sc00024_p0054, p5.00_sc00403_p0006, p5.00_sc00133_p0059,
p5.00_sc00487_p0005, p5.00_sc00507_p0002, p5.00_sc00005_p0282, p5.00_sc00075_p0096, p5.00_sc00013_p0234, p5.00_sc00084_p0107, p5.00_sc00002_p0320, p5.00_sc00013_p0021, p5.00_sc00005_p0168, p5.00_sc00014_p0123, p5.00_sc00366_p0004, p5.00_sc00089_p0013, p5.00_sc02534_p0005, p5.00_sc00019_p0105, p5.00_sc00173_p0014, p5.00_sc22266_p0001, p5.00_sc00191_p0001, p5.00_sc00013_p0136, p5.00_sc00122_p0039, p5.00_sc00050_p0021, p5.00_sc00071_p0116, p5.00_sc00048_p0055, p5.00_sc00008_p0091, p5.00_sc00185_p0019, p5.00_sc00198_p0025,
p5.00_sc00433_p0003, p5.00_sc00154_p0032, p5.00_sc00068_p0096, p5.00_sc00001_p0918, p5.00_sc00005_p0142, p5.00_sc00210_p0035, p5.00_sc00020_p0228, p5.00_sc00008_p0230, p5.00_sc00020_p0131, p5.00_sc00003_p0160, p5.00_sc00190_p0014, p5.00_sc00004_p0333, p5.00_sc00005_p0012, p5.00_sc00020_p0103, p5.00_sc00001_p0194, p5.00_sc00023_p0083, p5.00_sc00030_p0050, p5.00_sc00110_p0001, p5.00_sc00014_p0064, p5.00_sc00025_p0096, p5.00_sc00010_p0192, p5.00_sc00182_p0004, p5.00_sc00383_p0012, p5.00_sc00284_p0002, p5.00_sc00365_p0008,
p5.00_sc00099_p0020, p5.00_sc00170_p0037, p5.00_sc00004_p0111, p5.00_sc00103_p0077, p5.00_sc00049_p0162, p5.00_sc00080_p0107, p5.00_sc00064_p0047, p5.00_sc00264_p0001, p5.00_sc00049_p0024, p5.00_sc00069_p0084, p5.00_sc00074_p0026, p5.00_sc00094_p0055, p5.00_sc00002_p0339, p5.00_sc00064_p0049, p5.00_sc00074_p0093, p5.00_sc00017_p0103, p5.00_sc00014_p0080, p5.00_sc00299_p0009, p5.00_sc00030_p0047, p5.00_sc00003_p0283, p5.00_sc00004_p0420, p5.00_sc00026_p0094, p5.00_sc00002_p0347, p5.00_sc00004_p0189, p5.00_sc01122_p0001,
p5.00_sc00198_p0026, p5.00_sc00026_p0073, p5.00_sc00099_p0117, p5.00_sc00130_p0052, p5.00_sc00067_p0031, p5.00_sc00036_p0008, p5.00_sc00008_p0150, p5.00_sc00215_p0015, p5.00_sc00047_p0012, p5.00_sc00181_p0021, p5.00_sc00249_p0006, p5.00_sc00189_p0027, p5.00_sc00022_p0032, p5.00_sc00205_p0026, p5.00_sc00104_p0028, p5.00_sc00049_p0007, p5.00_sc00014_p0017, p5.00_sc00002_p0017, p5.00_sc00099_p0067, p5.00_sc00045_p0036, p5.00_sc00044_p0067, p5.00_sc03627_p0001, p5.00_sc00190_p0010, p5.00_sc00015_p0062, p5.00_sc00059_p0017,
p5.00_sc08419_p0001, p5.00_sc00001_p0613, p5.00_sc00443_p0006, p5.00_sc00083_p0085, p5.00_sc00068_p0071, p5.00_sc00118_p0036, p5.00_sc26159_p0001, p5.00_sc00183_p0003, p5.00_sc00084_p0040, p5.00_sc00015_p0108, p5.00_sc00042_p0100, p5.00_sc00183_p0002, p5.00_sc00065_p0034, p5.00_sc00014_p0175, p5.00_sc00007_p0214, p5.00_sc00001_p0253, p5.00_sc00009_p0198, p5.00_sc00004_p0033, p5.00_sc00558_p0002, p5.00_sc00016_p0135, p5.00_sc00049_p0094, p5.00_sc00016_p0138, p5.00_sc00051_p0046, p5.00_sc00061_p0053, p5.00_sc00071_p0124,
p5.00_sc00009_p0045, p5.00_sc00013_p0186, p5.00_sc00070_p0132, p5.00_sc14261_p0001, p5.00_sc00668_p0003, p5.00_sc00001_p0722, p5.00_sc00121_p0055, p5.00_sc00053_p0062, p5.00_sc00078_p0054, p5.00_sc00284_p0031, p5.00_sc07484_p0001, p5.00_sc00055_p0028, p5.00_sc00096_p0026, p5.00_sc00567_p0005, p5.00_sc00004_p0433, p5.00_sc00093_p0017, p5.00_sc00005_p0049, p5.00_sc00055_p0078, p5.00_sc00207_p0002, p5.00_sc00013_p0181, p5.00_sc00039_p0099, p5.00_sc00010_p0036, p5.00_sc00090_p0034, p5.00_sc00068_p0075, p5.00_sc00059_p0073,
p5.00_sc00157_p0004, p5.00_sc00058_p0048, p5.00_sc00085_p0056, p5.00_sc00027_p0073, p5.00_sc12280_p0001, p5.00_sc01166_p0001, p5.00_sc00097_p0010, p5.00_sc00134_p0057, p5.00_sc00008_p0262, p5.00_sc00076_p0027, p5.00_sc00002_p0178, p5.00_sc00227_p0022, p5.00_sc00034_p0048, p5.00_sc00220_p0046, p5.00_sc00003_p0262, p5.00_sc00003_p0170, p5.00_sc00036_p0027, p5.00_sc00050_p0005, p5.00_sc00126_p0067, p5.00_sc00058_p0089, p5.00_sc00730_p0009, p5.00_sc00217_p0014, p5.00_sc00039_p0053, p5.00_sc00408_p0002, p5.00_sc00104_p0075,
p5.00_sc00128_p0020, p5.00_sc00060_p0058, p5.00_sc00026_p0044, p5.00_sc00003_p0165, p5.00_sc00255_p0008, p5.00_sc00002_p0021, p5.00_sc00018_p0208, p5.00_sc00128_p0019, p5.00_sc00152_p0024, p5.00_sc00069_p0025, p5.00_sc00019_p0208, p5.00_sc00284_p0033, p5.00_sc00169_p0034, p5.00_sc00017_p0094, p5.00_sc00284_p0030, p5.00_sc00313_p0006, p5.00_sc00018_p0247, p5.00_sc00931_p0002, p5.00_sc00099_p0026, p5.00_sc00018_p0220, p5.00_sc00069_p0034, p5.00_sc00069_p0095, p5.00_sc00007_p0213, p5.00_sc00114_p0011, p5.00_sc00149_p0010,
p5.00_sc00080_p0100, p5.00_sc00074_p0087, p5.00_sc00017_p0219, p5.00_sc00097_p0051, p5.00_sc00068_p0056, p5.00_sc00064_p0027, p5.00_sc00002_p0037, p5.00_sc00254_p0023, p5.00_sc00007_p0120, p5.00_sc00157_p0011, p5.00_sc00049_p0127, p5.00_sc00015_p0019, p5.00_sc00121_p0080, p5.00_sc00037_p0041, p5.00_sc00043_p0027, p5.00_sc00055_p0082, p5.00_sc00231_p0003, p5.00_sc00210_p0012, p5.00_sc00001_p0724, p5.00_sc00049_p0095, p5.00_sc00317_p0011, p5.00_sc00043_p0086, p5.00_sc00008_p0089, p5.00_sc00023_p0166, p5.00_sc00643_p0003,
p5.00_sc00130_p0051, p5.00_sc00053_p0009, p5.00_sc00021_p0040, p5.00_sc00764_p0002, p5.00_sc00032_p0030, p5.00_sc00125_p0009, p5.00_sc00102_p0004, p5.00_sc00273_p0003, p5.00_sc00129_p0033, p5.00_sc00064_p0023, p5.00_sc00610_p0001, p5.00_sc00100_p0009, p5.00_sc06009_p0001, p5.00_sc00007_p0284, p5.00_sc00026_p0003, p5.00_sc00009_p0181, p5.00_sc00099_p0053, p5.00_sc00022_p0035, p5.00_sc00075_p0111, p5.00_sc00271_p0021, p5.00_sc00028_p0026, p5.00_sc00198_p0038, p5.00_sc00134_p0039, p5.00_sc00069_p0133, p5.00_sc00010_p0114,
p5.00_sc00019_p0180, p5.00_sc00056_p0015, p5.00_sc00184_p0032, p5.00_sc00002_p0029, p5.00_sc00043_p0101, p5.00_sc00376_p0002, p5.00_sc00035_p0072, p5.00_sc00173_p0037, p5.00_sc00157_p0005, p5.00_sc00011_p0141, p5.00_sc00004_p0015, p5.00_sc00310_p0008, p5.00_sc00055_p0066, p5.00_sc00039_p0086, p5.00_sc00017_p0133, p5.00_sc00235_p0006, p5.00_sc00044_p0136, p5.00_sc00042_p0029, p5.00_sc00142_p0017, p5.00_sc00003_p0042, p5.00_sc00264_p0008, p5.00_sc00002_p0474, p5.00_sc00005_p0249, p5.00_sc00929_p0003, p5.00_sc00197_p0040,
p5.00_sc00136_p0053, p5.00_sc00002_p0156, p5.00_sc00014_p0083, p5.00_sc00034_p0086, p5.00_sc00046_p0019, p5.00_sc00268_p0001, p5.00_sc00100_p0008, p5.00_sc00354_p0004, p5.00_sc00210_p0015, p5.00_sc00025_p0152, p5.00_sc00023_p0028, p5.00_sc00106_p0027, p5.00_sc00076_p0072, p5.00_sc00002_p0198, p5.00_sc00016_p0124, p5.00_sc00001_p0351, p5.00_sc00181_p0016, p5.00_sc00495_p0003, p5.00_sc00024_p0009, p5.00_sc00205_p0004, p5.00_sc00070_p0055, p5.00_sc00004_p0164, p5.00_sc01048_p0002, p5.00_sc00315_p0007, p5.00_sc00103_p0039,
p5.00_sc00096_p0088, p5.00_sc00160_p0014, p5.00_sc00014_p0072, p5.00_sc00003_p0047, p5.00_sc00090_p0033, p5.00_sc00003_p0171, p5.00_sc00037_p0052, p5.00_sc00062_p0062, p5.00_sc00020_p0086, p5.00_sc00006_p0046, p5.00_sc00031_p0079, p5.00_sc00005_p0093, p5.00_sc00102_p0019, p5.00_sc00080_p0065, p5.00_sc00087_p0024, p5.00_sc00003_p0294, p5.00_sc00236_p0003, p5.00_sc00094_p0050, p5.00_sc00027_p0028, p5.00_sc00423_p0005, p5.00_sc00017_p0299, p5.00_sc00043_p0021, p5.00_sc00003_p0407, p5.00_sc00020_p0060, p5.00_sc00089_p0008,
p5.00_sc00013_p0188, p5.00_sc00166_p0014, p5.00_sc00099_p0044, p5.00_sc00019_p0096, p5.00_sc00086_p0054, p5.00_sc00357_p0007, p5.00_sc00018_p0066, p5.00_sc00035_p0091, p5.00_sc00068_p0079, p5.00_sc00164_p0037, p5.00_sc00020_p0051, p5.00_sc00003_p0344, p5.00_sc00009_p0132, p5.00_sc00017_p0207, p5.00_sc00003_p0309, p5.00_sc00108_p0008, p5.00_sc00215_p0017, p5.00_sc00060_p0092, p5.00_sc00013_p0187, p5.00_sc00200_p0004, p5.00_sc00026_p0089, p5.00_sc00088_p0050, p5.00_sc00001_p0705, p5.00_sc00335_p0016, p5.00_sc00071_p0064,
p5.00_sc00094_p0051, p5.00_sc00020_p0043, p5.00_sc00003_p0216, p5.00_sc00241_p0004, p5.00_sc00017_p0126, p5.00_sc00241_p0003, p5.00_sc00002_p0092, p5.00_sc00068_p0017, p5.00_sc00038_p0093, p5.00_sc00045_p0128, p5.00_sc00199_p0005, p5.00_sc00117_p0015, p5.00_sc00037_p0031, p5.00_sc00026_p0080, p5.00_sc00122_p0029, p5.00_sc00177_p0025, p5.00_sc00517_p0005, p5.00_sc00243_p0001, p5.00_sc00064_p0020, p5.00_sc00215_p0012, p5.00_sc00151_p0011, p5.00_sc00044_p0080, p5.00_sc12679_p0001, p5.00_sc00116_p0101, p5.00_sc00153_p0024,
p5.00_sc00702_p0004, p5.00_sc00036_p0032, p5.00_sc00002_p0340, p5.00_sc00006_p0012, p5.00_sc00060_p0026, p5.00_sc00236_p0024, p5.00_sc00005_p0060, p5.00_sc00075_p0027, p5.00_sc00036_p0107, p5.00_sc00039_p0031, p5.00_sc00455_p0001, p5.00_sc00023_p0131, p5.00_sc00519_p0001, p5.00_sc00003_p0185, p5.00_sc00102_p0021, p5.00_sc00018_p0078, p5.00_sc00029_p0015, p5.00_sc00016_p0164, p5.00_sc00023_p0134, p5.00_sc00001_p0374, p5.00_sc00036_p0151, p5.00_sc00128_p0007, p5.00_sc00199_p0004, p5.00_sc00048_p0065, p5.00_sc00403_p0007,
p5.00_sc00013_p0098, p5.00_sc00035_p0174, p5.00_sc00002_p0176, p5.00_sc00028_p0089, p5.00_sc00045_p0059, p5.00_sc00065_p0020, p5.00_sc00274_p0004, p5.00_sc00016_p0057, p5.00_sc00004_p0217, p5.00_sc00034_p0163, p5.00_sc00075_p0049, p5.00_sc00443_p0002, p5.00_sc00033_p0180, p5.00_sc00085_p0018, p5.00_sc00462_p0003, p5.00_sc00102_p0017, p5.00_sc00120_p0053, p5.00_sc00032_p0074, p5.00_sc00036_p0026, p5.00_sc00065_p0086, p5.00_sc00037_p0077, p5.00_sc00001_p0338, p5.00_sc00014_p0082, p5.00_sc00183_p0004, p5.00_sc00034_p0142,
p5.00_sc00012_p0118, p5.00_sc00065_p0072, p5.00_sc00041_p0007, p5.00_sc00014_p0106, p5.00_sc00108_p0028, p5.00_sc00005_p0130, p5.00_sc00023_p0133, p5.00_sc00003_p0006, p5.00_sc00023_p0103, p5.00_sc00044_p0023, p5.00_sc00227_p0034, p5.00_sc00193_p0016, p5.00_sc00495_p0011, p5.00_sc00084_p0120, p5.00_sc00016_p0118, p5.00_sc00039_p0009, p5.00_sc00187_p0012, p5.00_sc00024_p0030, p5.00_sc00025_p0015, p5.00_sc00375_p0006, p5.00_sc00063_p0049, p5.00_sc00850_p0005, p5.00_sc00004_p0227, p5.00_sc00020_p0101, p5.00_sc00595_p0001,
p5.00_sc00086_p0010, p5.00_sc00031_p0025, p5.00_sc00036_p0065, p5.00_sc00004_p0017, p5.00_sc00012_p0122, p5.00_sc00008_p0068, p5.00_sc00001_p0932, p5.00_sc00021_p0002, p5.00_sc00070_p0056, p5.00_sc00158_p0012, p5.00_sc00043_p0020, p5.00_sc00034_p0040, p5.00_sc00084_p0102, p5.00_sc00231_p0012, p5.00_sc00481_p0017, p5.00_sc00017_p0010, p5.00_sc00049_p0110, p5.00_sc00017_p0229, p5.00_sc00213_p0028, p5.00_sc00080_p0074, p5.00_sc00035_p0126, p5.00_sc00032_p0065, p5.00_sc00137_p0004, p5.00_sc00225_p0014, p5.00_sc00036_p0221,
p5.00_sc00065_p0058, p5.00_sc00025_p0047, p5.00_sc00017_p0092, p5.00_sc00054_p0013, p5.00_sc00147_p0019, p5.00_sc00019_p0040, p5.00_sc00067_p0038, p5.00_sc00020_p0227, p5.00_sc00074_p0061, p5.00_sc00044_p0043, p5.00_sc00059_p0141, p5.00_sc00227_p0029, p5.00_sc00109_p0004, p5.00_sc00318_p0008, p5.00_sc00064_p0048, p5.00_sc00126_p0081, p5.00_sc00002_p0306, p5.00_sc00033_p0064, p5.00_sc00003_p0441, p5.00_sc00291_p0017, p5.00_sc00054_p0126, p5.00_sc00129_p0012, p5.00_sc00028_p0012, p5.00_sc00072_p0044, p5.00_sc00036_p0024,
p5.00_sc00058_p0104, p5.00_sc00103_p0133, p5.00_sc00044_p0024, p5.00_sc00229_p0003, p5.00_sc00227_p0031, p5.00_sc00149_p0015, p5.00_sc00030_p0036, p5.00_sc00021_p0039, p5.00_sc13970_p0001, p5.00_sc00051_p0073, p5.00_sc04420_p0001, p5.00_sc00006_p0092, p5.00_sc00079_p0051, p5.00_sc00101_p0065, p5.00_sc00142_p0010, p5.00_sc00004_p0334, p5.00_sc00264_p0010, p5.00_sc00119_p0024, p5.00_sc00133_p0013, p5.00_sc00013_p0196, p5.00_sc00013_p0092, p5.00_sc00031_p0067, p5.00_sc00013_p0203, p5.00_sc00050_p0075, p5.00_sc00017_p0076,
p5.00_sc00126_p0083, p5.00_sc00020_p0006, p5.00_sc00107_p0004, p5.00_sc00336_p0005, p5.00_sc00054_p0057, p5.00_sc00002_p0350, p5.00_sc00020_p0036, p5.00_sc00379_p0008, p5.00_sc00019_p0175, p5.00_sc00245_p0024, p5.00_sc00024_p0055, p5.00_sc00089_p0009, p5.00_sc02721_p0001, p5.00_sc00006_p0132, p5.00_sc00001_p0634, p5.00_sc00032_p0100, p5.00_sc00128_p0069, p5.00_sc00003_p0057, p5.00_sc00026_p0008, p5.00_sc00649_p0001, p5.00_sc00067_p0034, p5.00_sc00151_p0067, p5.00_sc00038_p0015, p5.00_sc00121_p0067, p5.00_sc00012_p0152,
p5.00_sc00004_p0280, p5.00_sc00002_p0407, p5.00_sc00001_p0941, p5.00_sc00020_p0029, p5.00_sc00195_p0016, p5.00_sc00005_p0192, p5.00_sc00005_p0258, p5.00_sc00033_p0007, p5.00_sc00075_p0091, p5.00_sc00016_p0018, p5.00_sc00020_p0211, p5.00_sc00177_p0007, p5.00_sc00356_p0026, p5.00_sc00135_p0077, p5.00_sc00464_p0007, p5.00_sc02534_p0004, p5.00_sc00016_p0119, p5.00_sc00127_p0060, p5.00_sc00134_p0026, p5.00_sc00080_p0056, p5.00_sc00103_p0073, p5.00_sc00024_p0047, p5.00_sc00276_p0015, p5.00_sc00087_p0019, p5.00_sc00061_p0006,
p5.00_sc00018_p0045, p5.00_sc00032_p0131, p5.00_sc00332_p0011, p5.00_sc00059_p0147, p5.00_sc00065_p0069, p5.00_sc00237_p0006, p5.00_sc00064_p0021, p5.00_sc00335_p0006, p5.00_sc00002_p0011, p5.00_sc00069_p0067, p5.00_sc00102_p0020, p5.00_sc00049_p0118, p5.00_sc00764_p0001, p5.00_sc00182_p0058, p5.00_sc00259_p0006, p5.00_sc00110_p0007, p5.00_sc00096_p0064, p5.00_sc00050_p0081, p5.00_sc00012_p0095, p5.00_sc00035_p0045, p5.00_sc00765_p0001, p5.00_sc00121_p0006, p5.00_sc00019_p0166, p5.00_sc00118_p0032, p5.00_sc00019_p0074,
p5.00_sc00205_p0008, p5.00_sc00004_p0175, p5.00_sc00051_p0108, p5.00_sc00116_p0108, p5.00_sc00159_p0006, p5.00_sc00203_p0009, p5.00_sc00117_p0024, p5.00_sc00001_p0006, p5.00_sc00036_p0169, p5.00_sc00049_p0129, p5.00_sc00036_p0209, p5.00_sc00013_p0044, p5.00_sc01450_p0003, p5.00_sc00006_p0056, p5.00_sc00071_p0089, p5.00_sc00005_p0128, p5.00_sc00026_p0098, p5.00_sc00026_p0095, p5.00_sc00094_p0027, p5.00_sc00049_p0060, p5.00_sc00009_p0124, p5.00_sc00696_p0010, p5.00_sc00057_p0029, p5.00_sc00675_p0001, p5.00_sc00082_p0009,
p5.00_sc00017_p0226, p5.00_sc00019_p0034, p5.00_sc00015_p0042, p5.00_sc00073_p0030, p5.00_sc00024_p0038, p5.00_sc00019_p0051, p5.00_sc00037_p0070, p5.00_sc00173_p0005, p5.00_sc00058_p0075, p5.00_sc00245_p0001, p5.00_sc00105_p0027, p5.00_sc00111_p0035, p5.00_sc00003_p0334, p5.00_sc00055_p0003, p5.00_sc00120_p0003, p5.00_sc00317_p0008, p5.00_sc00037_p0013, p5.00_sc00196_p0002, p5.00_sc00098_p0006, p5.00_sc00017_p0232, p5.00_sc00029_p0083, p5.00_sc00043_p0019, p5.00_sc00975_p0002, p5.00_sc00051_p0109, p5.00_sc00182_p0014,
p5.00_sc00984_p0001, p5.00_sc00087_p0017, p5.00_sc00053_p0010, p5.00_sc00032_p0124, p5.00_sc00135_p0041, p5.00_sc00031_p0019, p5.00_sc00298_p0003, p5.00_sc00003_p0153, p5.00_sc00095_p0040, p5.00_sc00101_p0057, p5.00_sc00025_p0020, p5.00_sc01403_p0001

Protein homeostasis > autophagy (46):
p5.00_sc00912_p0003, p5.00_sc00023_p0027, p5.00_sc00073_p0053, p5.00_sc00120_p0040, p5.00_sc00360_p0021, p5.00_sc00458_p0001, p5.00_sc00036_p0179, p5.00_sc00023_p0085, p5.00_sc00423_p0012, p5.00_sc00587_p0002, p5.00_sc00134_p0061, p5.00_sc00012_p0127, p5.00_sc00134_p0042, p5.00_sc00053_p0015, p5.00_sc00100_p0023, p5.00_sc02943_p0001, p5.00_sc00341_p0004, p5.00_sc00107_p0008, p5.00_sc00014_p0254, p5.00_sc00063_p0012, p5.00_sc00044_p0063, p5.00_sc01718_p0001, p5.00_sc00024_p0026, p5.00_sc00007_p0022, p5.00_sc00085_p0012,
p5.00_sc00085_p0043, p5.00_sc00006_p0174, p5.00_sc00019_p0124, p5.00_sc00002_p0270, p5.00_sc00038_p0061, p5.00_sc00004_p0399, p5.00_sc00178_p0013, p5.00_sc00665_p0001, p5.00_sc00040_p0043, p5.00_sc00348_p0001, p5.00_sc00025_p0197, p5.00_sc00122_p0066, p5.00_sc00003_p0446, p5.00_sc00003_p0342, p5.00_sc00241_p0013, p5.00_sc00031_p0016, p5.00_sc00002_p0197, p5.00_sc00018_p0112, p5.00_sc00038_p0164, p5.00_sc00024_p0013, p5.00_sc00014_p0227

Protein homeostasis > proteolysis (279):
p5.00_sc00001_p0025, p5.00_sc00001_p0120, p5.00_sc00001_p0213, p5.00_sc00001_p0287, p5.00_sc00001_p0398, p5.00_sc00001_p0471, p5.00_sc00001_p0577, p5.00_sc00001_p0815, p5.00_sc00001_p0909, p5.00_sc00002_p0151, p5.00_sc00002_p0183, p5.00_sc00002_p0285, p5.00_sc00002_p0343, p5.00_sc00002_p0422, p5.00_sc00002_p0431, p5.00_sc00002_p0454, p5.00_sc00002_p0455, p5.00_sc00002_p0467, p5.00_sc00003_p0021, p5.00_sc00003_p0136, p5.00_sc00004_p0106, p5.00_sc00004_p0139, p5.00_sc00004_p0198, p5.00_sc00004_p0327, p5.00_sc00004_p0355,
p5.00_sc00004_p0372, p5.00_sc00005_p0086, p5.00_sc00005_p0123, p5.00_sc00006_p0047, p5.00_sc00006_p0183, p5.00_sc00006_p0209, p5.00_sc00007_p0096, p5.00_sc00007_p0206, p5.00_sc00007_p0268, p5.00_sc00008_p0212, p5.00_sc00008_p0244, p5.00_sc00008_p0323, p5.00_sc00008_p0325, p5.00_sc00009_p0128, p5.00_sc00010_p0172, p5.00_sc00010_p0196, p5.00_sc00011_p0075, p5.00_sc00011_p0145, p5.00_sc00013_p0069, p5.00_sc00013_p0087, p5.00_sc00013_p0149, p5.00_sc00013_p0227, p5.00_sc00014_p0026, p5.00_sc00014_p0109, p5.00_sc00014_p0159,
p5.00_sc00016_p0038, p5.00_sc00016_p0066, p5.00_sc00016_p0130, p5.00_sc00016_p0216, p5.00_sc00017_p0176, p5.00_sc00017_p0177, p5.00_sc00017_p0179, p5.00_sc00017_p0180, p5.00_sc00017_p0299, p5.00_sc00018_p0094, p5.00_sc00018_p0146, p5.00_sc00018_p0171, p5.00_sc00019_p0080, p5.00_sc00019_p0104, p5.00_sc00020_p0008, p5.00_sc00020_p0026, p5.00_sc00020_p0152, p5.00_sc00023_p0036, p5.00_sc00023_p0123, p5.00_sc00025_p0093, p5.00_sc00025_p0135, p5.00_sc00025_p0170, p5.00_sc00027_p0084, p5.00_sc00028_p0041, p5.00_sc00028_p0063,
p5.00_sc00028_p0096, p5.00_sc00028_p0100, p5.00_sc00028_p0134, p5.00_sc00029_p0030, p5.00_sc00029_p0031, p5.00_sc00029_p0032, p5.00_sc00029_p0033, p5.00_sc00029_p0034, p5.00_sc00029_p0065, p5.00_sc00032_p0002, p5.00_sc00033_p0016, p5.00_sc00033_p0199, p5.00_sc00033_p0238, p5.00_sc00033_p0245, p5.00_sc00034_p0076, p5.00_sc00035_p0059, p5.00_sc00036_p0144, p5.00_sc00037_p0084, p5.00_sc00037_p0119, p5.00_sc00038_p0035, p5.00_sc00040_p0025, p5.00_sc00042_p0001, p5.00_sc00042_p0014, p5.00_sc00044_p0010, p5.00_sc00044_p0027,
p5.00_sc00044_p0072, p5.00_sc00045_p0076, p5.00_sc00045_p0135, p5.00_sc00045_p0136, p5.00_sc00046_p0005, p5.00_sc00046_p0060, p5.00_sc00047_p0045, p5.00_sc00047_p0046, p5.00_sc00048_p0018, p5.00_sc00049_p0001, p5.00_sc00049_p0019, p5.00_sc00049_p0092, p5.00_sc00050_p0036, p5.00_sc00050_p0122, p5.00_sc00050_p0155, p5.00_sc00050_p0156, p5.00_sc00050_p0175, p5.00_sc00051_p0025, p5.00_sc00053_p0012, p5.00_sc00055_p0058, p5.00_sc00056_p0017, p5.00_sc00057_p0064, p5.00_sc00057_p0065, p5.00_sc00058_p0132, p5.00_sc00059_p0007,
p5.00_sc00059_p0022, p5.00_sc00059_p0024, p5.00_sc00059_p0036, p5.00_sc00059_p0041, p5.00_sc00060_p0022, p5.00_sc00060_p0080, p5.00_sc00060_p0129, p5.00_sc00061_p0028, p5.00_sc00062_p0073, p5.00_sc00063_p0073, p5.00_sc00065_p0123, p5.00_sc00069_p0044, p5.00_sc00069_p0057, p5.00_sc00069_p0102, p5.00_sc00069_p0104, p5.00_sc00070_p0001, p5.00_sc00070_p0103, p5.00_sc00071_p0120, p5.00_sc00072_p0091, p5.00_sc00074_p0045, p5.00_sc00075_p0016, p5.00_sc00078_p0017, p5.00_sc00083_p0085, p5.00_sc00084_p0044, p5.00_sc00088_p0026,
p5.00_sc00088_p0027, p5.00_sc00088_p0028, p5.00_sc00088_p0029, p5.00_sc00094_p0026, p5.00_sc00095_p0011, p5.00_sc00097_p0029, p5.00_sc00097_p0035, p5.00_sc00099_p0031, p5.00_sc00099_p0037, p5.00_sc00099_p0069, p5.00_sc00100_p0051, p5.00_sc00101_p0007, p5.00_sc00103_p0027, p5.00_sc00103_p0069, p5.00_sc00104_p0062, p5.00_sc00104_p0063, p5.00_sc00106_p0021, p5.00_sc00107_p0026, p5.00_sc00114_p0003, p5.00_sc00116_p0057, p5.00_sc00117_p0013, p5.00_sc00118_p0019, p5.00_sc00120_p0047, p5.00_sc00121_p0060, p5.00_sc00122_p0043,
p5.00_sc00126_p0001, p5.00_sc00126_p0002, p5.00_sc00126_p0004, p5.00_sc00126_p0039, p5.00_sc00126_p0056, p5.00_sc00127_p0016, p5.00_sc00127_p0036, p5.00_sc00129_p0027, p5.00_sc00130_p0026, p5.00_sc00131_p0002, p5.00_sc00134_p0006, p5.00_sc00134_p0059, p5.00_sc00134_p0087, p5.00_sc00136_p0002, p5.00_sc00136_p0007, p5.00_sc00138_p0007, p5.00_sc00138_p0012, p5.00_sc00149_p0051, p5.00_sc00163_p0022, p5.00_sc00167_p0003, p5.00_sc00167_p0063, p5.00_sc00171_p0017, p5.00_sc00172_p0001, p5.00_sc00174_p0014, p5.00_sc00176_p0002,
p5.00_sc00182_p0050, p5.00_sc00189_p0023, p5.00_sc00199_p0011, p5.00_sc00200_p0017, p5.00_sc00205_p0001, p5.00_sc00221_p0020, p5.00_sc00223_p0015, p5.00_sc00226_p0007, p5.00_sc00228_p0023, p5.00_sc00232_p0002, p5.00_sc00236_p0007, p5.00_sc00236_p0015, p5.00_sc00236_p0016, p5.00_sc00236_p0017, p5.00_sc00236_p0018, p5.00_sc00236_p0020, p5.00_sc00246_p0020, p5.00_sc00276_p0001, p5.00_sc00282_p0008, p5.00_sc00287_p0005, p5.00_sc00291_p0025, p5.00_sc00294_p0009, p5.00_sc00294_p0010, p5.00_sc00298_p0002, p5.00_sc00301_p0001,
p5.00_sc00301_p0007, p5.00_sc00309_p0005, p5.00_sc00309_p0006, p5.00_sc00309_p0007, p5.00_sc00324_p0013, p5.00_sc00335_p0001, p5.00_sc00335_p0002, p5.00_sc00339_p0005, p5.00_sc00341_p0001, p5.00_sc00345_p0006, p5.00_sc00348_p0014, p5.00_sc00353_p0005, p5.00_sc00362_p0005, p5.00_sc00362_p0006, p5.00_sc00368_p0005, p5.00_sc00385_p0009, p5.00_sc00385_p0010, p5.00_sc00385_p0011, p5.00_sc00389_p0015, p5.00_sc00409_p0001, p5.00_sc00428_p0001, p5.00_sc00460_p0004, p5.00_sc00494_p0008, p5.00_sc00508_p0003, p5.00_sc00520_p0010,
p5.00_sc00526_p0004, p5.00_sc00560_p0005, p5.00_sc00562_p0005, p5.00_sc00697_p0001, p5.00_sc00726_p0001, p5.00_sc00806_p0002, p5.00_sc00806_p0003, p5.00_sc00821_p0003, p5.00_sc00821_p0004, p5.00_sc00850_p0003, p5.00_sc00965_p0001, p5.00_sc01024_p0002, p5.00_sc01195_p0002, p5.00_sc01295_p0002, p5.00_sc01295_p0003, p5.00_sc01524_p0001, p5.00_sc01846_p0002, p5.00_sc02208_p0001, p5.00_sc02651_p0002, p5.00_sc03368_p0001, p5.00_sc03461_p0002, p5.00_sc05676_p0001, p5.00_sc05676_p0002, p5.00_sc05725_p0001, p5.00_sc07178_p0001,
p5.00_sc07209_p0001, p5.00_sc08620_p0001, p5.00_sc21486_p0001, p5.00_sc32564_p0001

Protein homeostasis > protein repair (5):
- p5.00_sc00073_p0029
- p5.00_sc00195_p0007
- p5.00_sc00004_p0170
- p5.00_sc00130_p0056
- p5.00_sc00004_p0168
